# Protein biosynthesis > organelle machinery > plastidial ribosome > small ribosomal subunit proteome > component psPSRP3

Organism: Lolium perenne
Source: MapMan bin assignment (PLAZA 5.0)

Genes assigned to this bin (1):
- V3.Lp_chr2_0G16092

Identifier: 17.7.2.2.23
Parent bin: Protein biosynthesis > organelle machinery > plastidial ribosome > small ribosomal subunit proteome
